EMBL GEMs bacterium A37T11: Lipids
Organism: bacterium A37T11
4 reactions and 1 gene.
The model file names no subsystems; reactions are grouped by the subsystem or pathway that their identifiers have in BiGG, VMH, KEGG or MetaCyc, so a group may be only a fragment of its pathway.

- Acetyl-CoA + Decanoyl CoA <-> 3-Oxododecanoyl-CoA + Coenzyme A in the cytosol. Acetyl CoA C acyltransferase  decanoyl CoA (EC 2.3.1.16), no gene assigned.
- Acetyl-CoA + Dodecanoyl CoA n C120CoA <-> 3-Oxotetradecanoyl-CoA + Coenzyme A in the cytosol. Acetyl CoA C acyltransferase  dodecanoyl CoA, no gene assigned.
- Nicotinamide adenine dinucleotide + Decanoyl CoA <-> Trans-Dec-2-enoyl-CoA + H+ + Nicotinamide adenine dinucleotide - reduced in the cytosol. Acyl CoA dehydrogenase  decanoyl CoA (EC 1.1.1, 1.3.99.3), encoded by WP_092389959.1.
- Nicotinamide adenine dinucleotide + Dodecanoyl CoA n C120CoA <-> H+ + Nicotinamide adenine dinucleotide - reduced + Trans Dodec 2 enoyl CoA in the cytosol. Acyl CoA dehydrogenase  dodecanoyl CoA, encoded by WP_092389959.1.